Pathway: Diterpenoid biosynthesis - Vigna radiata (mung bean)
KEGG pathway vra00904
Organism: Vigna radiata (mung bean) (Eukaryotes > Plants > Eudicots > Pea family)
Derived from the reference map by orthology, which does not show that the pathway is active here.
Class: Metabolism > Metabolism of terpenoids and polyketides

## Gibberellin A12 biosynthesis, plants, GAPP => GA12 (module M00927, complete in this genome)
(1) Geranylgeranyl diphosphate <=> ent-Copalyl diphosphate (R02068, EC 5.5.1.13). Catalysed by ent-copalyl diphosphate synthase: 106757084, 106759618.
(2) ent-Copalyl diphosphate => ent-Kaurene. ent-Copalyl diphosphate <=> ent-Kaurene + Diphosphate (R05092, EC 4.2.3.19). Catalysed by ent-kaurene synthase: 106760976.
(3) ent-Kaurene => Kaur-16-en-18-ol. ent-Kaurene + [Reduced NADPH---hemoprotein reductase] + Oxygen <=> Kaur-16-en-18-ol + [Oxidized NADPH---hemoprotein reductase] + H2O (R06291, EC 1.14.14.86). Catalysed by ent-kaurene oxidase: 106762922.
(4) Kaur-16-en-18-ol => Kaur-16-en-18-al. Kaur-16-en-18-ol + [Reduced NADPH---hemoprotein reductase] + Oxygen <=> Kaur-16-en-18-al + [Oxidized NADPH---hemoprotein reductase] + 2 H2O (R06292, EC 1.14.14.86). Catalysed by ent-kaurene oxidase: 106762922.
(5) Kaur-16-en-18-al => Kaur-16-en-18-oic acid. Kaur-16-en-18-al + [Reduced NADPH---hemoprotein reductase] + Oxygen <=> Kaur-16-en-18-oic acid + [Oxidized NADPH---hemoprotein reductase] + H2O (R06293, EC 1.14.14.86). Catalysed by ent-kaurene oxidase: 106762922.
(6) Kaur-16-en-18-oic acid => ent-7alpha-Hydroxykaur-16-en-19-oic acid. Kaur-16-en-18-oic acid + [Reduced NADPH---hemoprotein reductase] + Oxygen <=> ent-7alpha-Hydroxykaur-16-en-19-oic acid + [Oxidized NADPH---hemoprotein reductase] + H2O (R06294, EC 1.14.14.107). Catalysed by ent-kaurenoic acid monooxygenase: 106774485, 106774855, 106777479.
(7) ent-7alpha-Hydroxykaur-16-en-19-oic acid => Gibberellin A12 aldehyde. ent-7alpha-Hydroxykaur-16-en-19-oic acid + [Reduced NADPH---hemoprotein reductase] + Oxygen <=> Gibberellin A12 aldehyde + [Oxidized NADPH---hemoprotein reductase] + 2 H2O (R06295, EC 1.14.14.107). Catalysed by ent-kaurenoic acid monooxygenase: 106774485, 106774855, 106777479.
(8) Gibberellin A12 aldehyde => Gibberellin A12. Gibberellin A12 aldehyde + [Reduced NADPH---hemoprotein reductase] + Oxygen <=> Gibberellin A12 + [Oxidized NADPH---hemoprotein reductase] + H2O (R06297, EC 1.14.14.107). Catalysed by ent-kaurenoic acid monooxygenase: 106774485, 106774855, 106777479.

## Gibberellin A4/A1 biosynthesis, plants, GA12/GA53 => GA4/GA1 (module M00928, complete in this genome)
(1) Gibberellin A12 => Gibberellin A15 open lactone. Gibberellin A12 + 2-Oxoglutarate + Oxygen <=> Gibberellin A15 open lactone + Succinate + CO2 (R06322, EC 1.14.11.12). Catalysed by gibberellin-44 dioxygenase: 106754720, 106764352, 106765230, 106771067, 106778833, 106779369.
(2) Gibberellin A15 open lactone => Gibberellin A24. Gibberellin A15 open lactone + 2-Oxoglutarate + Oxygen <=> Gibberellin A24 + Succinate + CO2 + H2O (R06323, EC 1.14.11.12). Catalysed by gibberellin-44 dioxygenase: 106754720, 106764352, 106765230, 106771067, 106778833, 106779369.
(3) Gibberellin A24 => Gibberellin A9. Gibberellin A24 <=> Gibberellin A9 + CO2 (R06326, EC 1.14.11.12). Catalysed by gibberellin-44 dioxygenase: 106754720, 106764352, 106765230, 106771067, 106778833, 106779369.
(4) Gibberellin A9 => Gibberellin A4. Gibberellin A9 + 2-Oxoglutarate + Oxygen <=> Gibberellin A4 + Succinate + CO2 (R06336, EC 1.14.11.15). Catalysed by gibberellin 3beta-dioxygenase: 106760989, 106761804, 106761831, 106763690, 106773889.
(5) New starting compound: Gibberellin A53 => Gibberellin A44 diacid. Gibberellin A53 + 2-Oxoglutarate + Oxygen <=> Gibberellin A44 diacid + Succinate + CO2 (R05097, EC 1.14.11.12). Catalysed by gibberellin-44 dioxygenase: 106754720, 106764352, 106765230, 106771067, 106778833, 106779369.
(6) Gibberellin A44 diacid => Gibberellin A19. Gibberellin A44 diacid + 2-Oxoglutarate + Oxygen <=> Gibberellin A19 + Succinate + CO2 + H2O (R03806, EC 1.14.11.12). Catalysed by gibberellin-44 dioxygenase: 106754720, 106764352, 106765230, 106771067, 106778833, 106779369.
(7) Gibberellin A19 => Gibberellin A20. Gibberellin A19 + 2 2-Oxoglutarate + 2 Oxygen <=> Gibberellin A20 + 3 CO2 + 2 Succinate + H2O (R03807, EC 1.14.11.12). Catalysed by gibberellin-44 dioxygenase: 106754720, 106764352, 106765230, 106771067, 106778833, 106779369.
(8) Gibberellin A20 => Gibberellin A1. Gibberellin A20 + 2-Oxoglutarate + Oxygen <=> Gibberellin A1 + Succinate + CO2 (R03009, EC 1.14.11.15). Catalysed by gibberellin 3beta-dioxygenase: 106760989, 106761804, 106761831, 106763690, 106773889.

## Further reactions
(E,E)-Geranyllinalool <=> (E,E)-4,8,12-Trimethyltrideca-1,3,7,11-tetraene. (E,E)-Geranyllinalool + [Reduced NADPH---hemoprotein reductase] + Oxygen <=> (E,E)-4,8,12-Trimethyltrideca-1,3,7,11-tetraene + But-3-en-2-one + [Oxidized NADPH---hemoprotein reductase] + 2 H2O (R10562, EC 1.14.14.58). Catalysed by trimethyltridecatetraene/dimethylnonatriene synthase: 106772971, 106773394.
ent-7alpha-Hydroxykaur-16-en-19-oic acid => 6beta,7beta-Dihydroxykaurenoic acid. ent-7alpha-Hydroxykaur-16-en-19-oic acid + [Reduced NADPH---hemoprotein reductase] + Oxygen <=> 6beta,7beta-Dihydroxykaurenoic acid + [Oxidized NADPH---hemoprotein reductase] + H2O (R06296, EC 1.14.14.107). Catalysed by ent-kaurenoic acid monooxygenase: 106774485, 106774855, 106777479.
Gibberellin A4 => Gibberellin A34. Gibberellin A4 + 2-Oxoglutarate + Oxygen <=> Gibberellin A34 + Succinate + CO2 (R06338, EC 1.14.11.13). Catalysed by gibberellin 2beta-dioxygenase: 106756983, 106761125, 106761298, 106764208, 106767893, 106768011, 106771440, 106774556, 106774859, 106775167, 106776560, 106778301, 106778530, 106778584.
Gibberellin A34 <=> Gibberellin A34-catabolite (R06342, EC 1.14.11.13). Catalysed by gibberellin 2beta-dioxygenase: 106756983, 106761125, 106761298, 106764208, 106767893, 106768011, 106771440, 106774556, 106774859, 106775167, 106776560, 106778301, 106778530, 106778584.
Gibberellin A1 => Gibberellin A8. Gibberellin A1 + 2-Oxoglutarate + Oxygen <=> Gibberellin A8 + Succinate + CO2 (R03008, EC 1.14.11.13). Catalysed by gibberellin 2beta-dioxygenase: 106756983, 106761125, 106761298, 106764208, 106767893, 106768011, 106771440, 106774556, 106774859, 106775167, 106776560, 106778301, 106778530, 106778584.
Gibberellin A8 <=> Gibberellin A8-catabolite (R06345, EC 1.14.11.13). Catalysed by gibberellin 2beta-dioxygenase: 106756983, 106761125, 106761298, 106764208, 106767893, 106768011, 106771440, 106774556, 106774859, 106775167, 106776560, 106778301, 106778530, 106778584.
Gibberellin A20 => Gibberellin A29. Gibberellin A20 + 2-Oxoglutarate + Oxygen <=> Gibberellin A29 + Succinate + CO2 (R03809, EC 1.14.11.13). Catalysed by gibberellin 2beta-dioxygenase: 106756983, 106761125, 106761298, 106764208, 106767893, 106768011, 106771440, 106774556, 106774859, 106775167, 106776560, 106778301, 106778530, 106778584.
Gibberellin A29 <=> Gibberellin A29-catabolite (R06344, EC 1.14.11.13). Catalysed by gibberellin 2beta-dioxygenase: 106756983, 106761125, 106761298, 106764208, 106767893, 106768011, 106771440, 106774556, 106774859, 106775167, 106776560, 106778301, 106778530, 106778584.
Gibberellin A9 => Gibberellin A51. Gibberellin A9 + 2-Oxoglutarate + Oxygen <=> Gibberellin A51 + Succinate + CO2 (R06337, EC 1.14.11.13). Catalysed by gibberellin 2beta-dioxygenase: 106756983, 106761125, 106761298, 106764208, 106767893, 106768011, 106771440, 106774556, 106774859, 106775167, 106776560, 106778301, 106778530, 106778584.
Gibberellin A51 <=> Gibberellin A51-catabolite (R06343, EC 1.14.11.13). Catalysed by gibberellin 2beta-dioxygenase: 106756983, 106761125, 106761298, 106764208, 106767893, 106768011, 106771440, 106774556, 106774859, 106775167, 106776560, 106778301, 106778530, 106778584.

## Modules complete in this genome
Gibberellin A12 biosynthesis, plants, GAPP => GA12 (M00927)
Gibberellin A4/A1 biosynthesis, plants, GA12/GA53 => GA4/GA1 (M00928)
